# Bostr.7867s1636 targets

Organism: Boechera stricta
Source: PlantRegMap
Method: promoter scan with the factor's binding motif, no further support

Genes with the motif in their promoter (263):
Bostr.7867s0116, Bostr.15774s0253, Bostr.23997s0015, Bostr.0568s0048, Bostr.14419s0021, Bostr.2021s0117, Bostr.10058s0046, Bostr.22252s0136, Bostr.20129s0256, Bostr.25993s0552, Bostr.30275s0231, Bostr.7867s0380, Bostr.12659s0360, Bostr.7867s0807, Bostr.19424s0871, Bostr.30275s0221, Bostr.18351s0416, Bostr.28243s0037, Bostr.19424s0302, Bostr.8111s0005, Bostr.18351s0147, Bostr.28794s0029, Bostr.2128s0113, Bostr.3279s0006, Bostr.0124s0197,
Bostr.7867s1615, Bostr.0568s0046, Bostr.26527s0178, Bostr.15697s0418, Bostr.8819s0081, Bostr.30275s0071, Bostr.26326s0119, Bostr.13671s0446, Bostr.25219s0311, Bostr.29223s0146, Bostr.13671s0091, Bostr.7200s0172, Bostr.26833s0122, Bostr.5325s0021, Bostr.2128s0062, Bostr.15774s0254, Bostr.0568s0420, Bostr.26833s0835, Bostr.25993s0372, Bostr.26527s0297, Bostr.6251s0103, Bostr.7867s1355, Bostr.19424s0869, Bostr.26833s0858, Bostr.19424s0416,
Bostr.10273s0426, Bostr.7128s0563, Bostr.29827s0180, Bostr.25993s0371, Bostr.26527s0346, Bostr.12302s0162, Bostr.20505s0031, Bostr.12302s0073, Bostr.10689s0066, Bostr.15774s0046, Bostr.1460s0174, Bostr.29827s0169, Bostr.0556s0072, Bostr.6864s0051, Bostr.7867s1527, Bostr.6864s0289, Bostr.25993s0447, Bostr.0568s0559, Bostr.20129s0439, Bostr.2128s0047, Bostr.3053s0003, Bostr.7305s0036, Bostr.0556s0730, Bostr.6251s0131, Bostr.6758s0047,
Bostr.6128s0006, Bostr.27991s0024, Bostr.26833s0085, Bostr.4241s0001, Bostr.29223s0090, Bostr.2983s0044, Bostr.15697s0415, Bostr.29044s0046, Bostr.15774s0202, Bostr.0556s0201, Bostr.5022s0135, Bostr.0597s0132, Bostr.30275s0185, Bostr.6864s0054, Bostr.19424s0788, Bostr.20505s0143, Bostr.29223s0212, Bostr.12290s0002, Bostr.26959s0268, Bostr.27991s0202, Bostr.10040s0206, Bostr.1460s0146, Bostr.7867s1051, Bostr.22252s0153, Bostr.25463s0172,
Bostr.2570s0020, Bostr.19424s1106, Bostr.9638s0119, Bostr.30057s0071, Bostr.19046s0019, Bostr.2021s0053, Bostr.10199s0140, Bostr.7200s0158, Bostr.6251s0155, Bostr.26959s0430, Bostr.1460s0050, Bostr.23794s0210, Bostr.18351s0254, Bostr.23847s0001, Bostr.7365s0037, Bostr.22157s0073, Bostr.29223s0051, Bostr.13158s0114, Bostr.3288s0155, Bostr.22157s0076, Bostr.26833s0922, Bostr.26833s0004, Bostr.2983s0049, Bostr.18473s0265, Bostr.7200s0065,
Bostr.22157s0070, Bostr.2570s0172, Bostr.29514s0051, Bostr.26833s0921, Bostr.25570s0023, Bostr.8705s0008, Bostr.20505s0174, Bostr.29223s0036, Bostr.25219s0121, Bostr.0124s0102, Bostr.30275s0220, Bostr.2983s0103, Bostr.3751s0009, Bostr.20129s0193, Bostr.0568s0076, Bostr.25993s0117, Bostr.13175s0017, Bostr.16335s0014, Bostr.27991s0161, Bostr.22252s0352, Bostr.3288s0163, Bostr.19427s0015, Bostr.3288s0130, Bostr.22157s0029, Bostr.0124s0113,
Bostr.27895s0108, Bostr.13671s0324, Bostr.15697s0112, Bostr.7200s0100, Bostr.13671s0490, Bostr.19424s0789, Bostr.19424s0453, Bostr.15697s0234, Bostr.22252s0184, Bostr.3751s0012, Bostr.7867s1071, Bostr.11793s0005, Bostr.19424s0074, Bostr.7867s0669, Bostr.13175s0090, Bostr.11793s0055, Bostr.7200s0066, Bostr.13129s0155, Bostr.20055s0047, Bostr.0556s0299, Bostr.26959s0066, Bostr.17016s0006, Bostr.22252s0135, Bostr.10040s0136, Bostr.13129s0094,
Bostr.26959s0308, Bostr.27991s0132, Bostr.25219s0490, Bostr.18473s0178, Bostr.13671s0325, Bostr.25542s0017, Bostr.29223s0038, Bostr.28625s0052, Bostr.8819s0092, Bostr.22157s0051, Bostr.22157s0005, Bostr.13175s0076, Bostr.10040s0187, Bostr.7867s0156, Bostr.26833s0945, Bostr.8705s0004, Bostr.0597s0021, Bostr.29938s0006, Bostr.1040s0059, Bostr.10689s0023, Bostr.29044s0045, Bostr.12659s0177, Bostr.20129s0430, Bostr.27895s0077, Bostr.25219s0310,
Bostr.10273s0196, Bostr.0124s0168, Bostr.10040s0087, Bostr.19424s0578, Bostr.19424s0585, Bostr.7365s0068, Bostr.4201s0001, Bostr.2570s0018, Bostr.5763s0004, Bostr.18473s0177, Bostr.2570s0033, Bostr.26833s0956, Bostr.7867s0993, Bostr.7305s0035, Bostr.2021s0097, Bostr.13175s0077, Bostr.26833s0491, Bostr.15697s0140, Bostr.23794s0851, Bostr.7867s0102, Bostr.2618s0059, Bostr.27895s0037, Bostr.12659s0148, Bostr.0556s0157, Bostr.10040s0064,
Bostr.13129s0275, Bostr.14419s0064, Bostr.25219s0235, Bostr.18473s0034, Bostr.10199s0132, Bostr.22157s0075, Bostr.23794s0080, Bostr.26527s0105, Bostr.26959s0156, Bostr.30275s0137, Bostr.0597s0198, Bostr.19424s1065, Bostr.25463s0195, Bostr.26833s0877, Bostr.22252s0036, Bostr.13158s0307, Bostr.25542s0119, Bostr.26527s0222, Bostr.19424s0092, Bostr.2902s0016, Bostr.1460s0173, Bostr.29827s0149, Bostr.1040s0036, Bostr.10040s0077, Bostr.3640s0094,
Bostr.22157s0089, Bostr.25463s0079, Bostr.7867s1236, Bostr.25463s0022, Bostr.2570s0060, Bostr.25570s0025, Bostr.22252s0320, Bostr.20129s0507, Bostr.13404s0063, Bostr.26959s0084, Bostr.10040s0081, Bostr.0697s0108, Bostr.9638s0113
